Organism: Maribius THAF1, genome GCF_009363795.1 (Alphaproteobacteria); 4 of 11 orthologous groups of one pathway present.

- ThiD, Hydroxymethylpyrimidine/phosphomethylpyrimidine kinase (COG0351; EC 2.7.1.49;EC 2.7.4.7): FIU81_RS08305 (WP_124112192.1, 268 aa)
- ThiE, Thiamine monophosphate synthase (COG0352; EC 2.5.1.3): FIU81_RS07195 (WP_124112882.1, 208 aa), FIU81_RS08310 (WP_254695872.1, 195 aa)
- ThiM, Hydroxyethylthiazole kinase (COG2145; EC 2.7.1.50): FIU81_RS08315 (WP_124112190.1, 263 aa)
- ThiN, Thiamine pyrophosphokinase (COG1564; EC 2.7.6.2): FIU81_RS01965 (WP_254695970.1, 224 aa)
Not found in this genome: ThiC (COG0422), ThiS (COG2104), ThiI (COG0301), ThiG (COG2022), ThiH (COG1060), ThiL (COG0611), ThiR (COG1992)

Pathway or system: Thiamine biosynthesis.
